Glycerol degradation via glycerol kinase pathway in Streptomyces lydicamycinicus

Class: Polyol metabolism. Proteins placed by automatic annotation (unreviewed entries).

Sub-pathway: sn-glycerol 3-phosphate from glycerol
Step 1 of 1: glycerol kinase (EC 2.7.1.30). Genes: glpK (TPA0598_06_02480, A0A0N7YLY2), glpK (TPA0598_09_00140, A0A0N7YMI7), glpK (TPA0598_01_05250, A0A0P4R073), glpK (TPA0598_03_07930, A0A0P4R721)
  glycerol + ATP = sn-glycerol 3-phosphate + ADP + H(+) [RHEA:21644]
